Organism: Oryza sativa ssp. japonica
Source: MapMan bin assignment (PLAZA 5.0)

Genes assigned to this bin (1):
- LOC4350305 (uncharacterized LOC4350305)

MapMan bin: RNA processing > pre-mRNA splicing > spliceosome assembly and disassembly > assembly factor (GEMIN2)
Identifier: 16.2.7.2
Parent bin: RNA processing > pre-mRNA splicing > spliceosome assembly and disassembly
